Pathway: ABC transporters - Acinetobacter cumulans
KEGG pathway acum02010
Organism: Acinetobacter cumulans (Prokaryotes > Bacteria > other Gammaproteobacteria > Acinetobacter)
The steps and any description are KEGG's general ones. This genome's genes are matched to them by orthology.
Class: Environmental Information Processing > Membrane transport

Interactions and regulation (reference wiring, genes placed by orthology)
Key: -> activation, -| inhibition, => induced expression, =| repressed expression, --- binding, -+- dissociation, ..> indirect effect, -/- lost interaction, ... state change.
Sulfate/Thiosulfate is linked to the complex of cysA + cysW + cysT + C9E88_014945 [cysP]/C9E88_014950 [cysP] (relation type not given)
Orthophosphate is linked to the complex of C9E88_009415 [pstB] + pstA + pstC + C9E88_009400 [pstS] (relation type not given)
Taurine is linked to the complex of C9E88_012470 [tauB] + tauC + tauA (relation type not given)
Alkanesulfonate is linked to the complex of C9E88_003395 [ssuB]/C9E88_004510 [ssuB] + ssuC group (ssuC, C9E88_003400 [ssuC], C9E88_003405 [ssuC], C9E88_013260 [ssuC]) + C9E88_001725 [ssuA] group (C9E88_001725 [ssuA], C9E88_003410 [ssuA], C9E88_004525 [ssuA], C9E88_013255 [ssuA]) (relation type not given)
L-Glutamate/L-Aspartate is linked to the complex of C9E88_016010 [gltL]/C9E88_16975 [gltL] + C9E88_016000 [gltJ]/C9E88_16985 [gltJ] + C9E88_016005 [gltK]/C9E88_16980 [gltK] + C9E88_015995 [gltI]/C9E88_16990 [gltI] (relation type not given)
Molybdate is linked to the complex of C9E88_011975 [modC] + modB + modA (relation type not given)
D-Methionine is linked to the complex of C9E88_010445 [metN] + metI/C9E88_010440 [metI] + C9E88_010450 [metQ] (relation type not given)
Urea is linked to the complex of urtE + urtD + urtC + urtB + urtA (relation type not given)
Phospholipid is linked to the complex of C9E88_002120 [mlaF] + mlaE + C9E88_002105 [mlaC] + C9E88_002110 [mlaD] + C9E88_002100 [mlaB] (relation type not given)
Adenosine/Inosine/Uridine is linked to the complex of C9E88_012260 [bmpA]/C9E88_012270 [bmpA] + C9E88_012245 [nupC] + C9E88_012255 [nupA] + C9E88_012250 [nupB] (relation type not given)

Genes
C9E88_014945: sulfate ABC transporter substrate-binding protein [K02048]
C9E88_014950: sulfate ABC transporter substrate-binding protein [K02048]
C9E88_002625: sulfate ABC transporter substrate-binding protein [K23163]
C9E88_002630: sulfate ABC transporter substrate-binding protein [K23163]
cysT (C9E88_014960): sulfate ABC transporter permease subunit CysT [K02046]
cysW (C9E88_014965): sulfate ABC transporter permease subunit CysW [K02047]
cysA (C9E88_014970): sulfate ABC transporter ATP-binding protein [K02045; EC 7.3.2.3]
tauA (C9E88_012475): taurine ABC transporter substrate-binding protein [K15551]
tauC (C9E88_012465): taurine ABC transporter permease TauC [K15552]
C9E88_012470: ATP-binding cassette domain-containing protein [K10831; EC 7.6.2.7]
C9E88_001725: aliphatic sulfonate ABC transporter substrate-binding protein [K15553]
C9E88_003410: PhnD/SsuA/transferrin family substrate-binding protein [K15553]
C9E88_004525: aliphatic sulfonate ABC transporter substrate-binding protein [K15553]
C9E88_013255: aliphatic sulfonate ABC transporter substrate-binding protein [K15553]
C9E88_003400: ABC transporter permease subunit [K15554]
C9E88_003405: ABC transporter permease subunit [K15554]
ssuC (C9E88_004515): aliphatic sulfonate ABC transporter permease SsuC [K15554]
C9E88_013260: ABC transporter permease subunit [K15554]
C9E88_003395: ATP-binding cassette domain-containing protein [K15555; EC 7.6.2.14]
C9E88_004510: ATP-binding cassette domain-containing protein [K15555; EC 7.6.2.14]
modA (C9E88_011985): molybdate ABC transporter substrate-binding protein [K02020]
modB (C9E88_011980): molybdate ABC transporter permease subunit [K02018]
C9E88_011975: ATP-binding cassette domain-containing protein [K02017; EC 7.3.2.5]
C9E88_002105: ABC transporter substrate-binding protein [K07323]
C9E88_002110: MCE family protein [K02067]
mlaE (C9E88_002115): lipid asymmetry maintenance ABC transporter permease subunit MlaE [K02066]
C9E88_002100: STAS domain-containing protein [K07122]
C9E88_002120: ATP-binding cassette domain-containing protein [K02065]
C9E88_012260: BMP family ABC transporter substrate-binding protein [K07335]
C9E88_012270: BMP family ABC transporter substrate-binding protein [K07335]
C9E88_012250: ABC transporter permease [K23535]
C9E88_012245: ABC transporter permease [K23536]
C9E88_012255: ATP-binding cassette domain-containing protein [K23537]
C9E88_009400: phosphonate ABC transporter substrate-binding protein [K02040]
pstC (C9E88_009405): phosphate ABC transporter permease subunit PstC [K02037]
pstA (C9E88_009410): phosphate ABC transporter permease PstA [K02038]
C9E88_009415: phosphate ABC transporter ATP-binding protein [K02036; EC 7.3.2.1]
C9E88_015995: transporter substrate-binding domain-containing protein [K10001]
C9E88_16990: transporter substrate-binding domain-containing protein [K10001]
C9E88_016005: ABC transporter permease subunit [K10002]
C9E88_16980: ABC transporter permease subunit [K10002]
C9E88_016000: ABC transporter permease subunit [K10003]
C9E88_16985: ABC transporter permease subunit [K10003]
C9E88_016010: ATP-binding cassette domain-containing protein [K10004; EC 7.4.2.1]
C9E88_16975: ATP-binding cassette domain-containing protein [K10004; EC 7.4.2.1]
C9E88_010450: NLPA lipoprotein [K02073]
C9E88_010440: ABC transporter permease subunit [K02072]
metI (C9E88_014035): methionine ABC transporter permease MetI [K02072]
C9E88_010445: ATP-binding cassette domain-containing protein [K02071]
urtA (C9E88_004765): urea ABC transporter substrate-binding protein [K11959]
urtB (C9E88_004770): urea ABC transporter permease subunit UrtB [K11960]
urtC (C9E88_004775): urea ABC transporter permease subunit UrtC [K11961]
urtD (C9E88_004780): urea ABC transporter ATP-binding protein UrtD [K11962]
urtE (C9E88_004785): urea ABC transporter ATP-binding subunit UrtE [K11963]
C9E88_008740: ABC transporter substrate-binding protein [K13893]
